Removal of superoxide radicals

Organism: Zea mays
Source: Plant Reactome R-ZMA-1119403

Inferred computationally, by protein orthology, from the curated rice pathway; names of forms and residue numbers follow that pathway's proteins.

Part of: Reactive oxygen species (ROS) homeostasis

Steps, following the curated links (steps without a link are placed after those that make their inputs):

Step 1: Superoxide dismutase cytosol
Reaction: H+ + O2.- => O2 + H2O2
Location: cytosol
Catalysed by: SOD/SODCC, superoxide dismutase copper chaperone activity
Where:
  O2.- = superoxide
  SOD/SODCC = any of SODCC.1, Homologues of copper/zinc superoxide dismutase
  Homologues of copper/zinc superoxide dismutase = any of LOC103639134, SODCC.2
Follows, from another pathway: RBOHs generate superoxide from oxygen in plasma membrane (in Generation of superoxide radicals)
Followed by: step 2

Step 2: Catalase cytosol
Reaction: 2 H2O2 => H2O + O2
Location: cytosol
Catalysed by: Homologues of OsAPx1 - Cytosolic Ascorbate Peroxidase encoding gene 1-8 (LOC_OS03G17690.1)
Where:
  Homologues of OsAPx1 - Cytosolic Ascorbate Peroxidase encoding gene 1-8 (LOC_OS03G17690.1) = any of Zm00001d020786, LOC103639279, Zm00001d030685, POD1, LOC103656053

Step 3: Superoxide dismutase mt
Reaction: H+ + O2.- => O2 + H2O2
Location: mitochondrial matrix
Catalysed by: Homologues of superoxide dismutase [mitochondrion]
Where:
  Homologues of superoxide dismutase = any of LOC100193398, SODA.4
Follows, from another pathway: RBOHs generate superoxide from oxygen during respiration in the mitochondria (in Generation of superoxide radicals)

Step 4: Superoxide dismutase plastid
Reaction: 2 H+ [plastid stroma] + O2.- [plastid stroma] => H2O2 [plastid stroma] + O2 [plastid]
Catalysed by: SOD/SODCC [plastid], superoxide dismutase activity (EC 1.15.1.1)
Follows, from another pathway: RBOH generate superoxide from oxygen in plastid (in Generation of superoxide radicals)
Leads on, in another pathway, to: Removal of superoxide radicals

Step 5: peroxidase (oxidase) activity in extracellular matrix
Reaction: H2O2 + 2 phenolic donor => 2 phenoxyl radical of a phenolic donor + 2 H2O
Location: extracellular region
Catalysed by: Class III peroxidase, peroxidase activity (EC 1.11.1.7)
Where:
  phenoxyl radical of a phenolic donor = phenolic radical donor
  Class III peroxidase = any of PER1, OsPRX95 (Zm00001d018619)
Follows, from another pathway: peroxidase (ROS generating) activity in extracellular matrix (in Generation of superoxide radicals)

Genes (18): LOC100136885, LOC100193398, LOC100193589, LOC100274012, LOC100384855, LOC103626390, LOC103639134, LOC103639279, LOC103656053, PER1, POD1, SODA.4, SODCC.1, SODCC.2, Zm00001d018619, Zm00001d020786, Zm00001d030685, sodB